Organism: Asparagus officinalis
Source: MapMan bin assignment (PLAZA 5.0)

Genes assigned to this bin (2):
- evm.TU.AsparagusV1_01.3202.V1.1
- evm.TU.AsparagusV1_02.1180.V1.1

MapMan bin: Amino acid metabolism > biosynthesis > aspartate family > aspartate-derived amino acids > threonine > threonine synthase
Identifier: 4.1.2.2.7.1
Parent bin: Amino acid metabolism > biosynthesis > aspartate family > aspartate-derived amino acids > threonine
